Organism: Chlamydomonas reinhardtii
Source: MapMan bin assignment (PLAZA 5.0)

Genes assigned to this bin (1):
- CHLRE_17g723650v5 (uncharacterized protein)

MapMan bin: Secondary metabolism > phenolics > flavonoid biosynthesis > polyketide/acetate pathway > 3-ketoacyl-CoA thiolase (KAT)
Identifier: 9.2.2.1.3
Parent bin: Secondary metabolism > phenolics > flavonoid biosynthesis > polyketide/acetate pathway
